# Corynebacterium diphtheriae bv. gravis 4674/18

Carbohydrate-active enzymes of this genome, by CAZy family (locus or protein name [GenBank protein]).
Taxonomy ID: 1720349
Lineage: cellular organisms; Bacteria; Bacillati; Actinomycetota; Actinomycetes; Mycobacteriales; Corynebacteriaceae; Corynebacterium; Corynebacterium diphtheriae
Glycoside Hydrolases (GH) in 21 proteins; GlycosylTransferases (GT) in 25 proteins; Carbohydrate Esterases (CE) in 6 proteins; Carbohydrate-Binding Modules (CBM) in 4 proteins

GH3
  NY034_10445 [UWF24149.1]
GH13
  NY034_02310 [UWF24741.1]
  NY034_02315 [UWF24742.1]
  NY034_00115 (fragment) [UWF24354.1]
  NY034_04910 [UWF25220.1]
GH13+CBM48+GH13
  NY034_01445 [UWF24585.1]
GH25
  NY034_11110 [UWF24266.1]
GH32
  NY034_04520 [UWF25146.1]
GH33
  NY034_02365 [UWF24751.1]
  NY034_01330 [UWF24567.1]
GH76
  NY034_10055 [UWF25486.1]
GH77
  NY034_08210 (MalQ) [UWF23752.1]
GH183
  NY034_09715 [UWF25483.1]
GHnc
  NY034_04155 [UWF25077.1]
  NY034_03960 [UWF25041.1]
  NY034_03590 [UWF24970.1]
  NY034_03500 [UWF24952.1]
  NY034_10100 [UWF24086.1]
GT2
  NY034_03055 [UWF24877.1]
  NY034_00740 [UWF24464.1]
  NY034_10570 [UWF24173.1]
  NY034_05740 [UWF25367.1]
GT4
  NY034_06495 [UWF25468.1]
  NY034_01585 (MshA) [UWF24610.1]
  NY034_07665 [UWF23652.1]
  NY034_10475 [UWF24155.1]
  NY034_04530 (GlgA) [UWF25148.1]
  NY034_01775 [UWF24646.1]
GT20
  NY034_09445 [UWF23968.1]
GT28
  NY034_07555 (MurG) [UWF23630.1]
GT35
  NY034_07330 [UWF23587.1]
GT39
  NY034_03930 [UWF25035.1]
GT51
  NY034_01165 [UWF24536.1]
  NY034_11050 [UWF24254.1]
GT53
  NY034_00695 [UWF24456.1]
GT81
  NY034_04500 [UWF25142.1]
GT85
  NY034_00700 [UWF25399.1]
GT87
  NY034_09800 [UWF24034.1]
  NY034_10880 [UWF25494.1]
GT89
  NY034_10555 [UWF24170.1]
GT119
  NY034_07560 (FtsW) [UWF23631.1]
  NY034_00240 [UWF24373.1]
GTnc
  NY034_01045 [UWF24514.1]
CE1
  NY034_10550 [UWF24169.1]
  NY034_10545 [UWF24168.1]
CE4
  NY034_00820 [UWF24475.1]
CE9
  NY034_02250 [UWF24729.1]
CE14
  NY034_04210 (McA) [UWF25087.1]
  NY034_04430 (MshB) [UWF25130.1]
CBM48+GH13
  NY034_04905 (GlgB) [UWF25219.1]
  NY034_04085 (PulA) [UWF25065.1]
  NY034_07425 (GlgX) [UWF23605.1]